A KEGG organism pathway
Organism: Crassaminicella thermophila (Prokaryotes > Bacteria > Clostridia > Crassaminicella)
The steps and any description are KEGG's general ones. This genome's genes are matched to them by orthology.

Reaction sequence 1 (genes listed for only part of it):
1) Pyruvate + Thiamin diphosphate => 2-(alpha-Hydroxyethyl)thiamine diphosphate. Reaction R00014. No gene is listed for this step.
2) 2-(alpha-Hydroxyethyl)thiamine diphosphate + Enzyme N6-(lipoyl)lysine => [Dihydrolipoyllysine-residue acetyltransferase] S-acetyldihydrolipoyllysine + Thiamin diphosphate. Reaction R03270. No gene is listed for this step.
3) [Dihydrolipoyllysine-residue acetyltransferase] S-acetyldihydrolipoyllysine <=> Acetyl-CoA + Enzyme N6-(dihydrolipoyl)lysine. Reaction R02569. No gene is listed for this step.
* Alternative to steps 1-3: Pyruvate => Acetyl-CoA. Pyruvate + CoA + NAD+ <=> Acetyl-CoA + CO2 + NADH + H+ (R00209, EC 1.2.1.104). Catalysed by dihydrolipoyl dehydrogenase: lpdA (FQB35_02735), FQB35_12375. Alternatively: 2 Reduced ferredoxin + Acetyl-CoA + CO2 + 2 H+ <=> 2 Oxidized ferredoxin + Pyruvate + CoA (R01196, EC 1.2.7.1, 1.2.7.11). Catalysed by 2-oxoglutarate/2-oxoacid ferredoxin oxidoreductase subunit alpha: FQB35_07255, vorB (FQB35_12935); 2-oxoglutarate/2-oxoacid ferredoxin oxidoreductase subunit beta: FQB35_07250, FQB35_12930; pyruvate-ferredoxin/flavodoxin oxidoreductase: nifJ (FQB35_00095), nifJ (FQB35_14655). Alternatively: Pyruvate + CoA + Oxidized flavodoxin <=> Acetyl-CoA + CO2 + Reduced flavodoxin (R10866, EC 1.2.8.1). Catalysed by pyruvate-ferredoxin/flavodoxin oxidoreductase: nifJ.
4) Enzyme N6-(dihydrolipoyl)lysine <=> Enzyme N6-(lipoyl)lysine. Enzyme N6-(dihydrolipoyl)lysine + NAD+ <=> Enzyme N6-(lipoyl)lysine + NADH + H+ (R07618, EC 1.8.1.4). Catalysed by dihydrolipoyl dehydrogenase: lpdA, FQB35_12375.

Reaction sequence 2:
1) Acetyl-CoA <=> Acetyl phosphate. Acetyl-CoA + Orthophosphate <=> CoA + Acetyl phosphate (R00230, EC 2.3.1.8). Catalysed by putative phosphotransacetylase: FQB35_03290, FQB35_05885, FQB35_10045.
2) Acetyl phosphate <=> Acetate. ATP + Acetate <=> ADP + Acetyl phosphate (R00315, EC 2.7.2.1). Catalysed by acetate kinase: FQB35_06310.

Further reactions:
* Pyruvate <=> Phosphoenolpyruvate. ATP + Pyruvate + Orthophosphate <=> AMP + Phosphoenolpyruvate + Diphosphate (R00206, EC 2.7.9.1). Catalysed by pyruvate, orthophosphate dikinase: FQB35_08140.
* Phosphoenolpyruvate => Pyruvate. ATP + Pyruvate <=> ADP + Phosphoenolpyruvate (R00200, EC 2.7.1.40). Catalysed by pyruvate kinase: pyk (FQB35_04005).
* Acetyl-CoA + Formate <=> Pyruvate. Acetyl-CoA + Formate <=> CoA + Pyruvate (R00212, EC 2.3.1.54). Catalysed by formate C-acetyltransferase: pflB (FQB35_05640).
* Acetyl-CoA => Acetoacetyl-CoA. 2 Acetyl-CoA <=> CoA + Acetoacetyl-CoA (R00238, EC 2.3.1.9). Catalysed by acetyl-CoA C-acetyltransferase: FQB35_13970.
* (S)-Malate <=> Pyruvate. (S)-Malate + NAD+ <=> Pyruvate + CO2 + NADH + H+ (R00214, EC 1.1.1.38). Catalysed by malate dehydrogenase (oxaloacetate-decarboxylating): FQB35_01225, FQB35_02940.
* Pyruvate => Oxaloacetate. ATP + Pyruvate + HCO3- <=> ADP + Orthophosphate + Oxaloacetate (R00344, EC 6.4.1.1). Catalysed by pyruvate carboxylase: FQB35_04285.
* Acetate <=> Acetyl-CoA. Succinyl-CoA + Acetate <=> Acetyl-CoA + Succinate (R10343, EC 2.8.3.18). Catalysed by succinyl-CoA:acetate CoA-transferase: FQB35_01245, FQB35_02655, FQB35_14180.
* Acetyl-CoA => alpha-Isopropylmalate. alpha-Isopropylmalate + CoA <=> Acetyl-CoA + 3-Methyl-2-oxobutanoic acid + H2O (R01213, EC 2.3.3.13). Catalysed by 2-isopropylmalate synthase: FQB35_04220, FQB35_14955.
* Phosphoenolpyruvate => Pyruvate. Nucleoside triphosphate + Pyruvate <=> NDP + Phosphoenolpyruvate (R02320, EC 2.7.1.40). Catalysed by pyruvate kinase: pyk.
* Oxaloacetate => Pyruvate. Oxaloacetate + 2 Sodium cation <=> Pyruvate + CO2 + 2 Sodium cation (R12212, EC 7.2.4.2). Catalysed by oxaloacetate decarboxylase (Na+ extruding) subunit alpha: FQB35_02775; carboxybiotin decarboxylase: FQB35_01285.
* (S)-Malate <=> Fumarate. (S)-Malate <=> Fumarate + H2O (R01082, EC 4.2.1.2). Catalysed by fumarate hydratase subunit alpha: FQB35_01215; fumarate hydratase subunit beta: FQB35_01220.
* Acetaldehyde <=> Acetyl-CoA. Acetaldehyde + CoA + NAD+ <=> Acetyl-CoA + NADH + H+ (R00228, EC 1.2.1.10). Catalysed by acetaldehyde dehydrogenase (acetylating): FQB35_03285, FQB35_10060; acetaldehyde dehydrogenase / alcohol dehydrogenase: adhE (FQB35_10275).
* Ethanol <=> Acetaldehyde. Ethanol + NAD+ <=> Acetaldehyde + NADH + H+ (R00754, EC 1.1.1.1). Catalysed by acetaldehyde dehydrogenase / alcohol dehydrogenase: adhE.
* (R)-S-Lactoylglutathione => (R)-Lactate. (R)-S-Lactoylglutathione + H2O <=> Glutathione + (R)-Lactate (R01736, EC 3.1.2.6). Catalysed by hydroxyacylglutathione hydrolase: FQB35_06630, FQB35_10115.

This pathway is Pyruvate metabolism - Crassaminicella thermophila.
KEGG pathway crs00620
Class: Metabolism > Carbohydrate metabolism

Modules complete in this genome:
* Phosphate acetyltransferase-acetate kinase pathway, acetyl-CoA => acetate (M00579)
* Pyruvate oxidation, pyruvate => acetyl-CoA (M00307)
